# Vitamin B6 metabolism - Pseudorca crassidens (false killer whale)
KEGG pathway pcrs00750
Organism: Pseudorca crassidens (false killer whale)
Derived from the reference map by orthology, which does not show that the pathway is active here.
Only part of this genome's gene assignments is listed here.
Class: Metabolism > Metabolism of cofactors and vitamins

Reactions
- Pyridoxal => 4-Pyridoxate. Pyridoxal + Oxygen + H2O <=> 4-Pyridoxate + Hydrogen peroxide (R01709, EC 1.2.3.1). Catalysed by aldehyde oxidase: AOX1 (137226352), LOC137226353 (137226353).
